A KEGG organism pathway
Organism: Chlamydophila parapsittaci (Prokaryotes > Bacteria > Chlamydiota > Chlamydia)
Genes are placed on KEGG's reference pathway by orthology. The organism may not use every step.
Only part of this genome's gene assignments is listed here.

Reactions:
  [Dihydrolipoyllysine-residue succinyltransferase] S-glutaryldihydrolipoyllysine => Glutaryl-CoA. Glutaryl-CoA + Enzyme N6-(dihydrolipoyl)lysine <=> CoA + [Dihydrolipoyllysine-residue succinyltransferase] S-glutaryldihydrolipoyllysine (R02571, EC 2.3.1.61). Catalysed by 2-oxoglutarate dehydrogenase E2 component (dihydrolipoamide succinyltransferase): sucB (FI836_04855).
  Enzyme N6-(dihydrolipoyl)lysine => Enzyme N6-(lipoyl)lysine. Enzyme N6-(dihydrolipoyl)lysine + NAD+ <=> Enzyme N6-(lipoyl)lysine + NADH + H+ (R07618, EC 1.8.1.4). Catalysed by dihydrolipoyl dehydrogenase: lpdA (FI836_02280).

The pathway described above: Lysine degradation - Chlamydophila parapsittaci
KEGG pathway cpaa00310
Class: Metabolism > Amino acid metabolism
